Isopentenyl diphosphate biosynthesis via DXP pathway in Chitinophaga fulva

Class: Isoprenoid biosynthesis. Proteins placed by automatic annotation (unreviewed entries).

Sub-pathway: isopentenyl diphosphate from 1-deoxy-D-xylulose 5-phosphate
Step 1 of 6: 1-deoxy-D-xylulose-5-phosphate reductoisomerase (EC 1.1.1.267). Genes: dxr (HHL17_10325, A0A848GIC2)
  2-C-methyl-D-erythritol 4-phosphate + NADP(+) = 1-deoxy-D-xylulose 5-phosphate + NADPH + H(+) [RHEA:13717]
Step 2 of 6: 2-C-methyl-D-erythritol 4-phosphate cytidylyltransferase (EC 2.7.7.60). Genes: ispD (HHL17_29000, A0A848GT91)
  2-C-methyl-D-erythritol 4-phosphate + CTP + H(+) = 4-CDP-2-C-methyl-D-erythritol + diphosphate [RHEA:13429]
Step 3 of 6: 4-(cytidine 5'-diphospho)-2-C-methyl-D-erythritol kinase (EC 2.7.1.148). Genes: ispE (HHL17_18125, A0A848GKI8)
  4-CDP-2-C-methyl-D-erythritol + ATP = 4-CDP-2-C-methyl-D-erythritol 2-phosphate + ADP + H(+) [RHEA:18437]
Step 4 of 6: 2-C-methyl-D-erythritol 2,4-cyclodiphosphate synthase (EC 4.6.1.12). Genes: ispF (HHL17_00880, A0A848GD99)
  4-CDP-2-C-methyl-D-erythritol 2-phosphate = 2-C-methyl-D-erythritol 2,4-cyclic diphosphate + CMP [RHEA:23864]
Step 5 of 6: (E)-4-hydroxy-3-methylbut-2-enyl-diphosphate synthase (flavodoxin) (EC 1.17.7.3); (E)-4-hydroxy-3-methylbut-2-enyl-diphosphate synthase (ferredoxin) (EC 1.17.7.1). Genes: ispG (HHL17_02250, A0A848GJE5)
  (2E)-4-hydroxy-3-methylbut-2-enyl diphosphate + oxidized [flavodoxin] + H2O + 2 H(+) = 2-C-methyl-D-erythritol 2,4-cyclic diphosphate + reduced [flavodoxin] [RHEA:43604]
  (2E)-4-hydroxy-3-methylbut-2-enyl diphosphate + 2 oxidized [2Fe-2S]-[ferredoxin] + H2O = 2-C-methyl-D-erythritol 2,4-cyclic diphosphate + 2 reduced [2Fe-2S]-[ferredoxin] + H(+) [RHEA:26119]
